MapMan bin: Redox homeostasis > ascorbate-based redox regulation > ascorbate peroxidase (APX)
Species: Musa acuminata
Database: MapMan bin assignment (PLAZA 5.0)
Identifier: 10.5.1
Parent bin: Redox homeostasis > ascorbate-based redox regulation

Genes assigned to this bin (13):
Ma02_g20840, Ma02_g20850, Ma02_g20860, Ma05_g07040, Ma05_g21290, Ma06_g27160, Ma06_g34810, Ma07_g07290, Ma07_g15360, Ma07_g19040, Ma10_g16080, Ma10_g26860, Ma11_g09790
